2021364.4 (emmamglass/Gardnerella_Pangenome): Nicotinate and nicotinamide metabolism
Organism: Bifidobacteriaceae bacterium N170
9 reactions and 12 genes.
The model file names no subsystems; reactions are grouped by the subsystem or pathway that their identifiers have in BiGG, VMH, KEGG or MetaCyc, so a group may be only a fragment of its pathway.
Identifiers like bih:BIP78_1623 are KEGG genes, often of other species, which seem to stand in for this genome's matching genes.

1. Nicotinamide ribonucleotide phosphohydrolase, EC 3.1.3.5
   Nicotinamide ribonucleotide + H2O <=> Phosphate + N-Ribosylnicotinamide  (cytosol)
   Genes: bih:BIP78_1623

2. N-ribosylnicotinamide ribohydrolase, EC 3.2.2.-, 3.2.2.1
   H2O + N-Ribosylnicotinamide => Nicotinamide + beta-D-Ribofuranose + H+  (cytosol)
   Genes: gvg:HMPREF0421_21146 or gva:HMPREF0424_0577 or gva:HMPREF0424_1044 or bbv:HMPREF9228_1466

3. Nicotinamidase, EC 3.5.1.19, 3.5.1.4
   H2O + Nicotinamide <=> NH3 + Niacin  (cytosol)
   Genes: tep:TepRe1_1603

4. Nicotinate Phosphoribosyltransferase, EC 2.4.2.11
   PPi + Nicotinate ribonucleotide <=> Niacin + PRPP  (cytosol)
   Genes: aaxa:NCTC10138_01451 or gvh:HMPREF9231_0401

5. Atp:Nicotinamide-Nucleotide Adenylyltransferase, Nucleus, EC 2.7.7.1, 2.7.7.18
   ATP + Nicotinamide ribonucleotide <=> NAD + PPi  (cytosol)
   Genes: mul:MUL_3692 or gvg:HMPREF0421_20862

6. Nicotinamide-D-ribonucleotide amidohydrolase, EC 3.5.1.42
   H2O + Nicotinamide ribonucleotide <=> NH3 + Nicotinate ribonucleotide  (cytosol)
   Genes: gvg:HMPREF0421_20869

7. Nicotinate D-ribonucleotide phosphohydrolase, EC 3.1.3.5
   Nicotinate ribonucleotide + H2O => Nicotinate D-ribonucleoside + Phosphate  (cytosol)
   Genes: bih:BIP78_1623

8. Atp:Nicotinamide-Nucleotide Adenylyltransferase, Nucleus, EC 2.7.7.1, 2.7.7.18
   ATP + Nicotinate ribonucleotide => PPi + Deamido-NAD  (cytosol)
   Genes: mul:MUL_3692 or gvg:HMPREF0421_20862

9. Nad(+) Synthase (Glutamine-Hydrolysing), EC 6.3.5.1
   Deamido-NAD + H2O + ATP + L-Glutamine => NAD + PPi + AMP + L-Glutamate + 2 H+  (cytosol)
   Genes: gvg:HMPREF0421_20632

Genes: bih:BIP78_1623, gvg:HMPREF0421_21146, gva:HMPREF0424_0577, gva:HMPREF0424_1044, bbv:HMPREF9228_1466, gvg:HMPREF0421_20632, aaxa:NCTC10138_01451, gvh:HMPREF9231_0401, mul:MUL_3692, gvg:HMPREF0421_20862, tep:TepRe1_1603, gvg:HMPREF0421_20869